Organism: Alteromonas profundi. Proteins placed by automatic annotation (unreviewed entries).

Sub-pathway: isocitrate from oxaloacetate
Step 1 of 2: citrate synthase (unknown stereospecificity) (EC 2.3.3.16); citrate (Si)-synthase (EC 2.3.3.1). Genes: GTH32_10290 (A0A7X5LLI8)
  oxaloacetate + acetyl-CoA + H2O = citrate + CoA + H(+) [RHEA:16845]
Step 1 of 2: citrate synthase (unknown stereospecificity) (EC 2.3.3.16); citrate (Si)-synthase (EC 2.3.3.1); 2-methylcitrate synthase (EC 2.3.3.5). Genes: prpC (GTH32_03560, A0A7X5RK20)
  oxaloacetate + acetyl-CoA + H2O = citrate + CoA + H(+) [RHEA:16845]
  propanoyl-CoA + oxaloacetate + H2O = (2S,3S)-2-methylcitrate + CoA + H(+) [RHEA:23780]
Step 2 of 2: aconitate hydratase (EC 4.2.1.3). Genes: acnA (GTH32_12800, A0A7X5LME4)
  citrate = D-threo-isocitrate [RHEA:10336]
Step 2 of 2: aconitate hydratase (EC 4.2.1.3); 2-methylisocitrate dehydratase (EC 4.2.1.99). Genes: acnB (GTH32_00035, A0A7X5LHR2)
  citrate = D-threo-isocitrate [RHEA:10336]
  (2S,3R)-3-hydroxybutane-1,2,3-tricarboxylate = 2-methyl-cis-aconitate + H2O [RHEA:17941]

Sub-pathway: succinate from succinyl-CoA (ligase route)
Step 1 of 1: succinate--CoA ligase (ADP-forming) (EC 6.2.1.5); succinate--CoA ligase (GDP-forming) (EC 6.2.1.4). Genes: sucC (GTH32_10255, A0A7X5LLI0), sucD (GTH32_10250, A0A7X5LMC1)
  succinate + ATP + CoA = succinyl-CoA + ADP + phosphate [RHEA:17661]
  GTP + succinate + CoA = succinyl-CoA + GDP + phosphate [RHEA:22120]

Sub-pathway: fumarate from succinate (eukaryal route)
Step 1 of 1: succinate dehydrogenase (EC 1.3.5.1). Genes: sdhA (GTH32_10275, A0A7X5LLL3)
  a quinone + succinate = fumarate + a quinol [RHEA:40523]

Sub-pathway: (S)-malate from fumarate
Step 1 of 1: fumarate hydratase (EC 4.2.1.2). Genes: fumC (GTH32_03725, A0A7X5LJU9)
  (S)-malate = fumarate + H2O [RHEA:12460]

Not placed at a step:
Other members. Genes: sdhD (GTH32_10280, A0A7X5LMV6)

Pathway: tricarboxylic acid cycle (carbohydrate metabolism) in Alteromonas profundi.
